EMBL GEMs Bacillus bogoriensis ATCC BAA 922: Glyoxylate Metabolism
Organism: Bacillus bogoriensis ATCC BAA 922
3 reactions and 2 genes.
The model file names no subsystems; reactions are grouped by the subsystem or pathway that their identifiers have in BiGG, VMH, KEGG or MetaCyc, so a group may be only a fragment of its pathway.

reaction | equation | compartment | EC | gene rule | PMID
Glycerate kinase | ATP + (R)-Glycerate -> 3-Phospho-D-glycerate + ADP + H+ | cytosol | 2.7.1.31 | WP_026671557.1 | -
Glycolate dehydrogenase (NAD) | Glyoxylate + H+ + Nicotinamide adenine dinucleotide - reduced -> Glycolate + Nicotinamide adenine dinucleotide | cytosol | 1.1.1.79 | WP_026671558.1 | -
Glycolate dehydrogenase (NADP) | Glyoxylate + H+ + Nicotinamide adenine dinucleotide phosphate - reduced -> Glycolate + Nicotinamide adenine dinucleotide phosphate | cytosol | 1.1.1.79 | WP_026671558.1 | -